One subsystem of 419474.10 (emmamglass/ProbioticsAndWomensHealth), a genome-scale metabolic model of Brucella haematophila: 8 reactions and 11 genes.
The model file names no subsystems; reactions are grouped by the subsystem or pathway that their identifiers have in BiGG, VMH, KEGG or MetaCyc, so a group may be only a fragment of its pathway.
Gene identifiers with a prefix, such as tmai:FVE67_06405, appear to be sequence matches in KEGG and can belong to other species.

- Bactoprenyl diphosphate + H2O -> Undecaprenylphosphate + Phosphate + 2 H+ in the cytosol. Undecaprenyl-diphosphate phosphohydrolase (EC 3.6.1.27), encoded by tmai:FVE67_06405 or oan:Oant_1339 or psed:DM292_00360.
- UDPMurAc(oyl-L-Ala-D-gamma-Glu-L-Lys-D-Ala-D-Ala) + Undecaprenylphosphate <-> MurAc(oyl-L-Ala-D-gamma-Glu-L-Lys-D-Ala-D-Ala)-diphospho- undecaprenol + UMP in the cytosol. Udpmurac(Oyl-L-Ala-D-Gamma-Glu-L-Lys-D-Ala-D-Ala):Undecaprenyl-Phosphate Phospho-N-Acetylmuramoyl-Pentapeptide-Transferase (EC 2.7.8.13), encoded by oan:Oant_1741.
- UDP-N-acetylmuramoyl-L-alanyl-D-glutamyl-6-carboxy-L-lysyl-D-alanyl- D-alanine + Undecaprenylphosphate <-> Undecaprenyl-diphospho-N-acetylmuramoyl-L-alanyl-D-glutamyl-meso-2-6-diaminopimeloyl-D-alanyl-D-alanine + UMP in the cytosol. Udp-N-Acetylmuramoyl-L-Alanyl-Gamma-D-Glutamyl-Meso-2,6-Diaminopimeloyl-D-Alanyl-D-Alanine:Undecaprenyl-Phosphate Phospho-N-Acetylmuramoyl-Pentapeptide-Transferase (EC 2.7.8.13), encoded by oan:Oant_1741.
- Undecaprenyl-diphospho-N-acetylmuramoyl-L-alanyl-D-glutamyl-meso-2-6-diaminopimeloyl-D-alanyl-D-alanine + UDP-N-acetylglucosamine <-> Undecaprenyl-diphospho-N-acetylmuramoyl--N-acetylglucosamine-L-ala-D-glu-meso-2-6-diaminopimeloyl-D-ala-D-ala + UDP in the cytosol. Udp-N-Acetyl-D-Glucosamine:Undecaprenyl-Diphospho-N-Acetylmuramoyl-L-Alanyl-Gamma-D-Glutamyl-Meso-2,6-Diaminopimeloyl-D-Alanyl-D-Alanine 4-Beta-N-Acetylglucosaminlytransferase (EC 2.4.1.227), encoded by oan:Oant_1744 or ati:AL072_23125 or ros:CTJ15_13665.
- UDP-N-acetylglucosamine + MurAc(oyl-L-Ala-D-gamma-Glu-L-Lys-D-Ala-D-Ala)-diphospho- undecaprenol <-> Undecaprenyl-diphospho-N-acetylmuramoyl-(N-acetylglucosamine)-L-alanyl-gamma-D-glutamyl-L-lysyl-D-alanyl-D-alanine + UDP in the cytosol. Udp-N-Acetyl-D-Glucosamine:N-Acetyl-Alpha-D-Muramyl(Oyl-L-Ala-Gamma-D-Glu-L-Lys-D-Ala-D-Ala)-Diphosphoundecaprenol 4-Beta-N-Acetylglucosaminlytransferase (EC 2.4.1.227), encoded by oan:Oant_1744 or ati:AL072_23125 or ros:CTJ15_13665.
- UDP-N-acetylmuramoyl-L-alanyl-D-glutamyl-L-lysine + ATP + Ala-Ala <-> UDP-N-acetylmuramoyl-L-alanyl-D-glutamyl-L-lysyl-D-alanyl-D-alanine + ADP + Phosphate + H+ in the cytosol. Udp-N-Acetylmuramoyl-L-Alanyl-D-Glutamyl-L-Lysine:Alanyl-D-Alanine Ligase (Adp-Forming) (EC 6.3.2.10), encoded by oan:Oant_1740 or hmo:HM1_1592 or slac:SKTS_14590 or halk:CUU95_12670.
- ATP + L-Lysine + UDP-N-acetylmuramoyl-L-alanyl-D-glutamate -> UDP-N-acetylmuramoyl-L-alanyl-gamma-D-glutamyl-L-lysine + ADP + Phosphate + H+ in the cytosol. UDP-N-acetylmuramoyl-L-alanyl-D-glutamate:L-lysine ligase (EC 6.3.2.7), no gene assigned.
- ATP + Ala-Ala + UDP-N-acetylmuramoyl-L-alanyl-gamma-D-glutamyl-L-lysine -> UDPMurAc(oyl-L-Ala-D-gamma-Glu-L-Lys-D-Ala-D-Ala) + ADP + Phosphate + H+ in the cytosol. UDP-N-acetylmuramoyl-L-alanyl-D-glutamyl-L-lysine:alanyl-D-alanine (EC 6.3.2.10), no gene assigned.

Subsystem: Peptidoglycan biosynthesis